Steroid degradation - Guptibacillus hwajinpoensis
KEGG pathway phj00984
Organism: Guptibacillus hwajinpoensis (Prokaryotes > Bacteria > Bacilli > Guptibacillus)
Derived from the reference map by orthology, which does not show that the pathway is active here.
Class: Metabolism > Xenobiotics biodegradation and metabolism

[Reactions]
3-[(3aS,4S,5R,7aS)-5-Hydroxy-7a-methyl-1-oxooctahydro-1H-inden-4-yl]-3-oxopropanoyl-CoA => Acetyl-CoA + (3aS,4S,5R,7aS)-5-Hydroxy-7a-methyl-1-oxooctahydro-1H-indene-4-carboxyl-CoA. 3-[(3aS,4S,5R,7aS)-5-Hydroxy-7a-methyl-1-oxooctahydro-1H-inden-4-yl]-3-oxopropanoyl-CoA + CoA <=> (3aS,4S,5R,7aS)-5-Hydroxy-7a-methyl-1-oxooctahydro-1H-indene-4-carboxyl-CoA + Acetyl-CoA (R13479, EC 2.3.1.16). Catalysed by acetyl-CoA acyltransferase: LC071_07335.
9-Carboxy-6-methyl-3,7-dioxononanoyl-CoA => Acetyl-CoA + 7-Carboxy-4-methyl-5-oxoheptanoyl-CoA. 9-Carboxy-6-methyl-3,7-dioxononanoyl-CoA + CoA <=> 7-Carboxy-4-methyl-5-oxoheptanoyl-CoA + Acetyl-CoA (R13483, EC 2.3.1.16). Catalysed by acetyl-CoA acyltransferase: LC071_07335.
3,24-Dioxocholest-4-en-26-oyl-CoA => Propanoyl-CoA + 3-Oxochol-4-en-24-oyl-CoA. 3,24-Dioxocholest-4-en-26-oyl-CoA + CoA <=> 3-Oxochol-4-en-24-oyl-CoA + Propanoyl-CoA (R13467, EC 2.3.1.16). Catalysed by acetyl-CoA acyltransferase: LC071_07335.
3,22-Dioxochol-4-en-24-oyl-CoA => Acetyl-CoA + 3-Oxopregnene-20-carboxyl-CoA. 3,22-Dioxochol-4-en-24-oyl-CoA + CoA <=> 3-Oxopregnene-20-carboxyl-CoA + Acetyl-CoA (R13471, EC 2.3.1.16). Catalysed by acetyl-CoA acyltransferase: LC071_07335.
